Lipoprotein biosynthesis (signal peptide cleavage) in Corynebacterium kalinowskii

Class: Protein modification. Proteins placed by automatic annotation (unreviewed entries).

Other members. Genes: lspA (CKALI_07530, A0A6B8W4N2)
